Organism: Prunus persica
Source: PpersicaCyc enzyme list, placed on PMN pathways by enzyme name (computationally predicted pathway/genome database)

Steps:
1. L-glutamate + L-cysteine + ATP => γ-L-glutamyl-L-cysteine + ADP + phosphate + H+ (EC 6.3.2.2)
   no enzyme is linked to this step in the database
2. glycine + γ-L-glutamyl-L-cysteine + ATP => glutathione + ADP + phosphate + H+ (EC 6.3.2.3)
   enzyme: glutathione synthetase, encoded by Prupe.6G331000

Genes (1): Prupe.6G331000

This is the pathway glutathione biosynthesis

Identifier: GLUTATHIONESYN-PWY
Pathway class: Reductant Biosynthesis
Part of: γ-glutamyl cycle
Evidence in the reference record: experimental

Summary (from the reference record of this pathway):
General background: The tripeptide thiol glutathione (GSH; L-γ-glutamyl-L-cysteinylglycine) is ubiquitous in the vast majority of organisms. It is considered the most abundant low-molecular weight plant thiol reaching concentrations up to 2-3 mM in the cytoplasm [PMID 11489184]. In plants glutathione is linked to many processes, particularly to such involved in protection against a variety of environmental stresses [PMID 1530873]. Glutathione is an antioxidant that counteracts reactive oxygen species thus reducing oxidative stress. It is recognized as a major player in detoxifying xenobiotics [PMID 16665956] by forming less reactive or storage conjugates catalyzed by GHS S-transferases [PMID 15012285]. Glutathione has also been reported to detoxify air pollutants such as ozone and sulfur dioxide [PMID 16668420]. GHS is discussed as important storage form of reduced sulfur regulating inter-organ sulfur allocation and its biosynthesis seems to be coupled with the sulfate assimilation pathway (see sulfate reduction II (assimilatory)) [PMID 12481075]. Moreover, glutathione appears to act as signaling compound and its homeostasis is crucial for various pathways involved in cellular defense and sulfur metabolism [PMID 11997376]. Another main function of glutathione is to dispose supra-optimal concentrations of heavy metals such as cadmium that might affect enzyme functions and metabolic networks in plants. As a precursor for phytochelatin, the principal metal-binding agent in plants, glutathione is considered a vital component for the detoxification of heavy metals [PMID 16594069] [PMID 11402187]. About the pathway: The biosynthesis of glutathione is universally catalyzed in all organisms by two enzymes, glutamate-cysteine ligase [PMID 7937837] [PMID 15180996] regarded as the rate-limiting step of the pathway [PMID 1112810] and glutathione synthetase [PMID 8612643] [PMID 8914526] [PMID 15302873]. Those two steps comprise the conversion of L- glutamate, L-cysteine, glycine and 2 ATP to glutathione. The regulation of the plant enzymes is unlike those reported from other eucaryotes. For the glutamate-cysteine ligase a conformational change has been observed as means to modify enzyme activities in response to redox conditions. That differs from mammalian enzymes that regulate activity through a regulatory subunit of the enzyme [PMID 15180996].
